Sulfur relay system - Cryptococcus neoformans var. grubii H99
KEGG pathway cng04122
Organism: Cryptococcus neoformans var. grubii H99 (Eukaryotes > Fungi > Basidiomycetes > Tremellomycetes)
Derived from the reference map by orthology, which does not show that the pathway is active here.
Only part of this genome's gene assignments is listed here.
Class: Genetic Information Processing > Folding, sorting and degradation

Ubiquitin and ubiquitin-like proteins (Ubls) are signalling messengers that control many cellular functions, such as cell proliferation, apoptosis, and DNA repair. It is suggested that Ub-protein modification evolved from prokaryotic sulfurtransfer systems. Molybdenum cofactor (Moco) and thiamin are sulfur-containing cofactors whose biosynthesis includes a key sulfur transfer step that uses unique sulfur carrier proteins, MoaD and ThiS. Ubiquitin, MoaD, and ThiS are all structurally related proteins whose C-termini are activated through adenylation by homologous E1-like enzymes. s2T biosynthesis may share similar chemistry with Moco and thiamin synthesis. In Saccharomyces cerevisiae, Urm1 and Uba4 function as part of a ubl protein conjugation system, though they have sequence homology to bacterial sulfur-transfer enzymes and the ability to function in sulfur transfer.

[Genes]
CNAG_01252: thiosulfate/3-mercaptopyruvate sulfurtransferase [K01011; EC 2.8.1.1, 2.8.1.2]
CNAG_02122: cytoplasmic tRNA 2-thiolation protein 1 [K14168; EC 2.7.7.-]
